Starch and sucrose metabolism - Devosia oryziradicis
KEGG pathway doy00500
Organism: Devosia oryziradicis (Prokaryotes > Bacteria > Alphaproteobacteria > Devosia)
Genes are placed on KEGG's reference pathway by orthology. The organism may not use every step.
Class: Metabolism > Carbohydrate metabolism

[Glycogen biosynthesis, glucose-1P => glycogen/starch (module M00854, complete in this genome)]
Step 1: D-Glucose 1-phosphate => UDP-glucose. UTP + D-Glucose 1-phosphate <=> Diphosphate + UDP-glucose (R00289, EC 2.7.7.9). Catalysed by UTP--glucose-1-phosphate uridylyltransferase: galU (JI749_05150).
Step 2: UDP-glucose => Amylose. Reaction R00292. No gene is listed for this step.
Step 3: From the substrate of step 1: D-Glucose 1-phosphate => ADP-glucose. ATP + D-Glucose 1-phosphate <=> Diphosphate + ADP-glucose (R00948, EC 2.7.7.27). Catalysed by glucose-1-phosphate adenylyltransferase: glgC (JI749_08225).
Step 4: ADP-glucose => Amylose. ADP-glucose + Amylose <=> ADP + Amylose (R02421, EC 2.4.1.21). Catalysed by starch synthase: glgA (JI749_08230).
Step 5: Amylose <=> Starch (R02110, EC 2.4.1.18). Catalysed by 1,4-alpha-glucan branching enzyme: glgB (JI749_08220).

[Trehalose biosynthesis, D-glucose-1P => trehalose (module M00565, partly present)]
Step 1: D-Glucose 1-phosphate => ADP-glucose. Reaction R00948 (glgC), as in step 3 of module M00854.
Step 2: ADP-glucose => Amylose. Reaction R02421 (glgA), as in step 4 of module M00854.
Step 3: Amylose => Starch. Reaction R02110 (glgB), as in step 5 of module M00854.
Step 4: Starch => Maltodextrin. Reaction R11261. No gene is listed for this step.
Step 5: Maltodextrin <=> 1-alpha-D-[(1->4)-alpha-D-Glucosyl](n-1)-alpha-D-glucopyranoside (R01824, EC 5.4.99.15). Catalysed by (1->4)-alpha-D-glucan 1-alpha-D-glucosylmutase: treY (JI749_10605).
Step 6: 1-alpha-D-[(1->4)-alpha-D-Glucosyl](n-1)-alpha-D-glucopyranoside => alpha,alpha-Trehalose. 1-alpha-D-[(1->4)-alpha-D-Glucosyl](n-1)-alpha-D-glucopyranoside + H2O <=> alpha,alpha-Trehalose + Maltodextrin (R11256, EC 3.2.1.141). Catalysed by maltooligosyltrehalose trehalohydrolase: treZ (JI749_10610), JI749_10615.

[Glycogen degradation, glycogen => glucose-6P (module M00855, partly present)]
Step 1: Starch => D-Glucose 1-phosphate. Starch + Orthophosphate <=> Amylose + D-Glucose 1-phosphate (R02111, EC 2.4.1.1). Catalysed by glycogen phosphorylase: JI749_08215; glycogen debranching enzyme: glgX (JI749_08240).
Step 2: D-Glucose 1-phosphate <=> D-Glucose 6-phosphate (R08639, EC 5.4.2.2). Catalysed by phosphoglucomutase: JI749_08235.

[Further reactions]
  D-Glucose 6-phosphate <=> D-Fructose 6-phosphate (R00771, EC 5.3.1.9). Catalysed by glucose-6-phosphate isomerase: pgi (JI749_12615).
  UDP-glucose + D-Glucose 6-phosphate => alpha,alpha'-Trehalose 6-phosphate. UDP-glucose + alpha-D-Glucose 6-phosphate <=> UDP + alpha,alpha'-Trehalose 6-phosphate (R02737, EC 2.4.1.15). Catalysed by trehalose 6-phosphate synthase: JI749_07285.
  alpha,alpha'-Trehalose 6-phosphate => alpha,alpha-Trehalose. alpha,alpha'-Trehalose 6-phosphate + H2O <=> alpha,alpha-Trehalose + Orthophosphate (R02778, EC 3.1.3.12). Catalysed by trehalose 6-phosphate phosphatase: otsB (JI749_07290).
  Cellobiose => D-Glucose. Cellobiose + H2O <=> 2 D-Glucose (R00306, EC 3.2.1.21). Catalysed by beta-glucosidase: JI749_04475; beta-glucosidase: JI749_16500.
  Cellodextrin => Cellobiose + D-Glucose. Cellodextrin + (n-2) H2O <=> (n-2) D-Glucose + Cellobiose (R02887, EC 3.2.1.21). Catalysed by beta-glucosidase: JI749_04475; beta-glucosidase: JI749_16500.
  Maltose => D-Glucose. Maltose + H2O <=> 2 D-Glucose (R00028, EC 3.2.1.20). Catalysed by alpha-glucosidase: JI749_16490, JI749_16555.
  Sucrose => D-Glucose + D-Fructose. Sucrose + H2O <=> D-Fructose + D-Glucose (R00801, EC 3.2.1.20). Catalysed by alpha-glucosidase: JI749_16490, JI749_16555.
  D-Fructose => D-Fructose 6-phosphate. ATP + D-Fructose <=> ADP + D-Fructose 6-phosphate (R00760, EC 2.7.1.4). Catalysed by fructokinase: JI749_05080.
  beta-D-Glucoside => D-Glucose. beta-D-Glucoside + H2O <=> D-Glucose + ROH (R03527, EC 3.2.1.21). Catalysed by beta-glucosidase: JI749_04475; beta-glucosidase: JI749_16500.

[Modules complete in this genome]
  Glycogen biosynthesis, glucose-1P => glycogen/starch (M00854)
